DNA damage response > homologous recombination repair (HR) > single-strand annealing (SSA) pathway
Spirodela polyrhiza, MapMan bin assignment (MapMan store resource 545)

Identifier: 14.3.6
Parent bin: DNA damage response > homologous recombination repair (HR)
Child terms with annotated genes: DNA damage response > homologous recombination repair (HR) > single-strand annealing (SSA) pathway > protein factor (XRCC2) (1)

DNA damage response > homologous recombination repair (HR) > single-strand annealing (SSA) pathway > protein factor (XRCC2) (1):
- spipo7g0042900
